serotonin and melatonin biosynthesis

Organism: Zea mays CML247
Source: MaizeGDB_E2P2_CML247 E2P2 pathway table (computationally predicted pathway/genome database)

Identifier: PWY-6030
Pathway class: Hormone, Neurotransmitter, and Signaling Molecule Biosynthesis
Evidence in the reference record: computational

Summary (from the reference record of this pathway):
Background Serotonin and melatonin are both derived from the amino acid L-tryptophan. Serotonin is a monoamine neurotransmitter found in the CNS and gut. In the CNS, it is causally involved in the regulation of mood, sleep, appetite, memory and learning [PMID 16615082]. Modulation of serotonin at synapses is the modus operandi of several classes of antidepressants. Serotonin in the periphery is expressed in the enterochromaffin cells of the gastrointestinal tract and regulates gut motility. Released from the enterochromaffin cells, it is taken up by platelets and plays a role in primary homeostasis and cell mediated immune responses [PMID 19630576]. Circulating serotonin derived from peripheral tissues is primarily metabolized in the liver to 5-hydroxyindole acetate, which is excreted in the urine, see serotonin degradation. Melatonin is a hormone regulating a number of different physiological functions including sleep induction, circadian rhythm, oxidative stress and immune response [PMID 9674691]. It is synthesized nocturnally in the pineal gland [PMID 20478436]. About this Pathway The biosynthesis of serotonin and melatonin utilize some common reactions starting from L-tryptophan. Tryptophan hydroxylase catalyzes the rate-limiting step of serotonin biosynthesis, the oxidation of L-tryptophan to 5-hydroxy-L-tryptophan [PMID 12379098]. The reaction, which occurs in the presence of molecular oxygen, requires tetrahydrobiopterin as a cofactor. Aromatic L-amino-acid decarboxylase is a pyridoxal 5-phosphate (PLP)-dependent enzyme that catalyzes the decarboxylation of 5-hydroxy-L-tryptophan to the indoleamine serotonin [PMID 1540578]. Serotonin N-acetyltransferase catalyzes the N-acetylation of serotonin to N-acetylserotonin, the rate-limiting step in melatonin synthesis. It is this enzyme which controls the circadian rhythm of melatonin production by the pineal gland. In all vertebrates, enzyme activity is highest at night time and activity decreases very rapidly upon exposure to light [PMID 9238858]. Rhythms in the mammalian pineal gland are set by afferent information derived from the endogenous clock in the hypothalamic suprachiasmatic nucleus (SCN). Acetylserotonin O-methyltransferase is the last enzyme of the melatonin biosynthesis pathway, catalyzing the transfer of a methyl group from S-adenosyl-L-methionine onto N-acetyl-serotonin, to produce melatonin. Melatonin levels are under strong genetic influence and have heterogeneous expression among individuals [PMID 21517957]. Abnormal melatonin synthesis has been reported as a risk factor for a variety of medical conditions, such as diabetes and psychiatric disorders [PMID 18516223].

Steps:
1. (6R)-L-erythro-5,6,7,8-tetrahydrobiopterin + L-tryptophan + dioxygen => 5-hydroxy-L-tryptophan + 4a-hydroxy-L-erythro-5,6,7,8-tetrahydrobiopterin (EC 1.14.16.4; TRYPTOPHAN-5-MONOOXYGENASE-RXN)
   no enzyme is linked to this step in the database
2. 5-hydroxy-L-tryptophan + H+ => serotonin + CO2 (EC 4.1.1.28; RXN3DJ-170)
   enzyme: aromatic-L-amino-acid decarboxylase, encoded by Zm00023ab170260, Zm00023ab177680, Zm00023ab428840, Zm00023ab428850
3. acetyl-CoA + serotonin => H+ + coenzyme A + N-acetyl-serotonin (EC 2.3.1.87; RXN3DJ-35528)
   enzyme: aralkylamine N-acetyltransferase, encoded by Zm00023ab293220, Zm00023ab299680
4. S-adenosyl-L-methionine + N-acetyl-serotonin => H+ + S-adenosyl-L-homocysteine + melatonin (EC 2.1.1.4; ACETYLSEROTONIN-O-METHYLTRANSFERASE-RXN)
   enzyme: acetylserotonin O-methyltransferase, encoded by Zm00023ab042080, Zm00023ab175290, Zm00023ab301710, Zm00023ab416450

Genes (10): Zm00023ab170260, Zm00023ab177680, Zm00023ab428840, Zm00023ab428850, Zm00023ab293220, Zm00023ab299680, Zm00023ab042080, Zm00023ab175290, Zm00023ab301710, Zm00023ab416450
